# Kalax.0052s0052 targets

Organism: Kalanchoe marnieriana
Source: PlantRegMap
Method: promoter scan with the factor's binding motif, no further support

Genes with the motif in their promoter (257):
Kalax.0411s0020 Kalax.0038s0137 Kalax.0007s0127 Kalax.0198s0008 Kalax.0543s0022 Kalax.0144s0042 Kalax.0036s0033 Kalax.0403s0012 Kalax.0044s0071 Kalax.0891s0001 Kalax.0421s0013 Kalax.0429s0003 Kalax.0125s0038 Kalax.0367s0013 Kalax.0575s0018 Kalax.0241s0019 Kalax.1183s0011 Kalax.0646s0008 Kalax.0132s0043 Kalax.0227s0031 Kalax.0779s0012 Kalax.0754s0005 Kalax.0174s0053 Kalax.0389s0020 Kalax.0448s0021
Kalax.0007s0117 Kalax.0280s0014 Kalax.0229s0053 Kalax.0094s0001 Kalax.0119s0027 Kalax.0657s0001 Kalax.1351s0005 Kalax.0491s0014 Kalax.0282s0027 Kalax.0284s0002 Kalax.0500s0012 Kalax.0007s0009 Kalax.0222s0029 Kalax.0239s0025 Kalax.0151s0037 Kalax.0010s0118 Kalax.0110s0048 Kalax.0721s0012 Kalax.0024s0056 Kalax.0300s0007 Kalax.0675s0021 Kalax.0161s0007 Kalax.0038s0072 Kalax.0311s0047 Kalax.0310s0071
Kalax.0572s0016 Kalax.0024s0027 Kalax.0013s0262 Kalax.0063s0046 Kalax.0003s0102 Kalax.0174s0056 Kalax.0585s0001 Kalax.0057s0132 Kalax.0075s0002 Kalax.0229s0039 Kalax.0024s0026 Kalax.0003s0230 Kalax.0117s0008 Kalax.0156s0012 Kalax.0382s0001 Kalax.0209s0036 Kalax.0183s0026 Kalax.0828s0005 Kalax.0245s0011 Kalax.0136s0089 Kalax.0086s0082 Kalax.0005s0243 Kalax.0125s0034 Kalax.0061s0089 Kalax.1351s0006
Kalax.0558s0007 Kalax.0857s0010 Kalax.0081s0102 Kalax.0585s0006 Kalax.0258s0032 Kalax.0216s0020 Kalax.0839s0013 Kalax.0037s0069 Kalax.0039s0107 Kalax.0035s0105 Kalax.0332s0024 Kalax.0236s0008 Kalax.0069s0058 Kalax.0354s0043 Kalax.0002s0144 Kalax.0120s0035 Kalax.0125s0030 Kalax.0023s0069 Kalax.0591s0013 Kalax.0058s0025 Kalax.1804s0001 Kalax.0026s0176 Kalax.0126s0021 Kalax.0061s0140 Kalax.0600s0024
Kalax.0110s0032 Kalax.1166s0003 Kalax.0734s0008 Kalax.1278s0004 Kalax.1107s0010 Kalax.0007s0144 Kalax.0105s0014 Kalax.0222s0008 Kalax.0255s0044 Kalax.0888s0002 Kalax.0368s0023 Kalax.0227s0032 Kalax.0125s0033 Kalax.0275s0024 Kalax.0049s0009 Kalax.0122s0063 Kalax.0139s0084 Kalax.0349s0041 Kalax.0609s0004 Kalax.0006s0184 Kalax.0905s0014 Kalax.0341s0014 Kalax.0341s0013 Kalax.1074s0001 Kalax.0136s0090
Kalax.0828s0015 Kalax.0748s0006 Kalax.0299s0037 Kalax.0142s0060 Kalax.0836s0013 Kalax.0007s0072 Kalax.0057s0035 Kalax.0987s0007 Kalax.0134s0046 Kalax.0674s0002 Kalax.0732s0009 Kalax.0018s0091 Kalax.0310s0049 Kalax.0287s0008 Kalax.0114s0063 Kalax.0990s0008 Kalax.0646s0016 Kalax.0019s0066 Kalax.0310s0072 Kalax.0102s0032 Kalax.0023s0137 Kalax.0580s0025 Kalax.0037s0120 Kalax.0335s0016 Kalax.0249s0018
Kalax.0450s0004 Kalax.1123s0007 Kalax.0129s0047 Kalax.0229s0005 Kalax.0355s0007 Kalax.0057s0146 Kalax.0172s0012 Kalax.0047s0112 Kalax.0726s0014 Kalax.0368s0028 Kalax.0026s0121 Kalax.0429s0027 Kalax.0004s0252 Kalax.0002s0082 Kalax.0233s0029 Kalax.0056s0115 Kalax.0054s0118 Kalax.0511s0009 Kalax.0865s0014 Kalax.0001s0092 Kalax.0189s0071 Kalax.1193s0010 Kalax.0206s0049 Kalax.0364s0020 Kalax.0905s0002
Kalax.0285s0002 Kalax.0097s0020 Kalax.0014s0045 Kalax.0044s0157 Kalax.0670s0031 Kalax.0335s0017 Kalax.0182s0018 Kalax.0116s0017 Kalax.0241s0003 Kalax.0508s0018 Kalax.0256s0042 Kalax.0474s0023 Kalax.0234s0022 Kalax.0118s0057 Kalax.0055s0117 Kalax.0140s0007 Kalax.0122s0062 Kalax.0402s0042 Kalax.0012s0257 Kalax.0726s0004 Kalax.1371s0002 Kalax.0239s0014 Kalax.0607s0003 Kalax.0242s0022 Kalax.0126s0065
Kalax.0020s0065 Kalax.0003s0231 Kalax.0132s0061 Kalax.0161s0002 Kalax.0585s0005 Kalax.0843s0003 Kalax.0132s0060 Kalax.0085s0016 Kalax.0173s0014 Kalax.0166s0001 Kalax.0119s0051 Kalax.0166s0064 Kalax.0280s0041 Kalax.0060s0072 Kalax.0142s0015 Kalax.0097s0050 Kalax.1035s0003 Kalax.0243s0017 Kalax.0133s0065 Kalax.0905s0013 Kalax.0549s0021 Kalax.0227s0041 Kalax.1771s0001 Kalax.0556s0017 Kalax.0638s0009
Kalax.0043s0068 Kalax.0254s0001 Kalax.0013s0032 Kalax.0585s0009 Kalax.0655s0001 Kalax.0247s0016 Kalax.0336s0029 Kalax.0122s0017 Kalax.0084s0018 Kalax.0738s0013 Kalax.0035s0085 Kalax.0043s0055 Kalax.0038s0136 Kalax.0022s0193 Kalax.0239s0045 Kalax.0875s0005 Kalax.0190s0055 Kalax.0267s0025 Kalax.0090s0015 Kalax.0099s0051 Kalax.0526s0010 Kalax.0290s0006 Kalax.0693s0021 Kalax.0021s0011 Kalax.0544s0033
Kalax.0450s0003 Kalax.0020s0040 Kalax.0061s0126 Kalax.0161s0008 Kalax.0055s0016 Kalax.0299s0007 Kalax.0072s0034
